ADP-L-glycero-beta-D-manno-heptose biosynthesis in Erwinia tracheiphila

Class: Nucleotide-sugar biosynthesis. Proteins placed by automatic annotation (unreviewed entries).

Sub-pathway: ADP-L-glycero-beta-D-manno-heptose from D-glycero-beta-D-manno-heptose 7-phosphate
Step 3 of 4: D-glycero-beta-D-manno-heptose 1-phosphate adenylyltransferase (EC 2.7.7.70); D-glycero-beta-D-manno-heptose-7-phosphate kinase (EC 2.7.1.167). Genes: hldE (SY86_21680, A0A0M2KJF1)
  D-glycero-beta-D-manno-heptose 1-phosphate + ATP + H(+) = ADP-D-glycero-beta-D-manno-heptose + diphosphate [RHEA:27465]
  D-glycero-beta-D-manno-heptose 7-phosphate + ATP = D-glycero-beta-D-manno-heptose 1,7-bisphosphate + ADP + H(+) [RHEA:27473]
Step 4 of 4: ADP-glyceromanno-heptose 6-epimerase (EC 5.1.3.20). Genes: rfaD (SY86_18115, A0A0M2KC03)
  ADP-D-glycero-beta-D-manno-heptose = ADP-L-glycero-beta-D-manno-heptose [RHEA:17577]
